Organism: Zea mays
Source: MapMan bin assignment (MapMan store resource 537)

Genes assigned to this bin (1):
- LOC103651852 (serine/threonine-protein kinase ATM)

MapMan bin: DNA damage response > DNA damage sensing and signalling > ATM pathway > DNA double-strand break transducer kinase (ATM)
Identifier: 14.1.1.2
Parent bin: DNA damage response > DNA damage sensing and signalling > ATM pathway
